Organism: Vibrio genomosp. F10. Proteins placed by automatic annotation (unreviewed entries).

Sub-pathway: UMP from uridine
Step 1 of 1: uridine/cytidine kinase (EC 2.7.1.48). Genes: udk (A6E14_16435, A0A1B9QSR3)
  cytidine + ATP = CMP + ADP + H(+) [RHEA:24674]
  uridine + ATP = UMP + ADP + H(+) [RHEA:16825]

Sub-pathway: uracil from uridine (phosphorylase route)
Step 1 of 1: uridine phosphorylase (EC 2.4.2.3); pyrimidine-nucleoside phosphorylase (EC 2.4.2.2). Genes: A6E14_08485 (A0A1B9QZT2)
  uridine + phosphate = alpha-D-ribose 1-phosphate + uracil [RHEA:24388]

Sub-pathway: UMP from uracil
Step 1 of 1: uracil phosphoribosyltransferase (EC 2.4.2.9). Genes: upp (A6E14_00190, A0A1B9R1Q4)
  UMP + diphosphate = 5-phospho-alpha-D-ribose 1-diphosphate + uracil [RHEA:13017]

Pathway: UMP biosynthesis via salvage pathway (pyrimidine metabolism) in Vibrio genomosp. F10.
